glycolipid desaturation

Organism: Brassica oleracea var. capitata
Source: Boleracea_capitataCyc enzyme list, placed on PMN pathways by enzyme name (computationally predicted pathway/genome database)

Identifier: PWY-782
Synonyms: fatty acid desaturation; polyunsaturated glycolipid biosynthesis
Pathway class: Glycolipid Biosynthesis
Linked pathways: 1-18:2-2-18:2-monogalactosyldiacylglycerol -> galactolipid biosynthesis I; 1-16:0-2-18:2-digalactosyldiacylglycerol -> galactolipid biosynthesis I; 1-18:1-2-16:0-digalactosyldiacylglycerol -> galactolipid biosynthesis I; 1-18:2-2-18:2-digalactosyldiacylglycerol -> galactolipid biosynthesis I; 1-18:1-2-16:0-monogalactosyldiacylglycerol -> galactolipid biosynthesis I
Evidence in the reference record: computational

Summary (from the reference record of this pathway):
Fatty acids constitute a major component of plant membranes in the form of glycerolipids, mainly phosphoglycerolipids and glycosylglycerolipids. The majority of them have C16 or C18 carbon chains and are attached to the sn-1 and sn-2 positions of the glycerol backbone. In Arabidopsis, the major fatty acids are C16:0, C16:1, C16:2, C16:3, C18:1, C18:2, and C18:3. Unsaturated fatty acids are significant to membrane functions such as photosynthesis and cold tolerance. C16:3 and C18:3 together make up more than 90% of the fatty acid content of monogalactosyldiacylglycerol (MGDG), a major glycosylglycerolipid of leaf chloroplast membranes. C18:1 is desaturated from C18:0 in the form of stearoyl-ACP (oleate biosynthesis I (plants)) and is subsequently incorporated into glycerolipids. The rest of the unsaturated fatty acids, C16:1, C16:2, C16:3, C18:2 and C18:3, on the other hand, are desaturated from C16:0 or C18:1 after C16:0 and C18:1 are incorporated into glycerolipids. These latter desaturation processes are catalyzed by membrane-bound fatty acid desaturases, and occur in chloroplasts and ER. Fatty acid desaturation is best studied in Arabidopsis using desaturase mutants. The depicted glycosylglyceride desaturation pathway illustrates the biosynthesis of 18:3-16:3-MGDG and 18:3-18:3-DGDG, the two most abundant glycosylglycerolipid found in chloroplast membranes. It is noteworthy that desaturation occurs on both sn-1 and sn-2 acyl chains, and that the order of the desaturation steps on one chain versus the other is not known. Here, all the possible steps are presented.

Reaction steps:
1. 1-18:1-2-16:0-monogalactosyldiacylglycerol + dioxygen + 2 reduced ferredoxin [iron-sulfur] cluster + 2 H+ => 1-18:2-2-16:0-monogalactosyldiacylglycerol + 2 H2O + 2 oxidized ferredoxin [iron-sulfur] cluster (EC 1.14.19.23; RXN-8294)
   no enzyme is linked to this step in the database
2. 1-18:2-2-16:0-monogalactosyldiacylglycerol + dioxygen + 2 reduced ferredoxin [iron-sulfur] cluster + 2 H+ => 1-18:3-2-16:0-monogalactosyldiacylglycerol + 2 H2O + 2 oxidized ferredoxin [iron-sulfur] cluster (EC 1.14.19.35; RXN-8295)
   no enzyme is linked to this step in the database
3. 1-18:3-2-16:0-monogalactosyldiacylglycerol + dioxygen + 2 reduced ferredoxin [iron-sulfur] cluster + 2 H+ => 1-18:3-2-16:1-monogalactosyldiacylglycerol + 2 H2O + 2 oxidized ferredoxin [iron-sulfur] cluster (EC 1.14.19.42; RXN-8307)
   enzyme: 1-18:3-2-16:0-monogalactosyldiacylglycerol desaturase, encoded by Bol023012, Bol011203, Bol011202
4. 1-18:2-2-16:0-monogalactosyldiacylglycerol + dioxygen + 2 reduced ferredoxin [iron-sulfur] cluster + 2 H+ => 1-18:2-2-16:1-monogalactosyldiacylglycerol + 2 H2O + 2 oxidized ferredoxin [iron-sulfur] cluster (EC 1.14.19.42; RXN-8304)
   enzyme: 1-18:2-2-16:0-monogalactosyldiacylglycerol desaturase, encoded by Bol008242, Bol023344, Bol023012, Bol004647, Bol011203, Bol041037, Bol041056, Bol041054, Bol041036, Bol011202
   follows step 1
5. 1-18:1-2-16:0-monogalactosyldiacylglycerol + dioxygen + 2 reduced ferredoxin [iron-sulfur] cluster + 2 H+ => 1-18:1-2-16:1-monogalactosyldiacylglycerol + 2 H2O + 2 oxidized ferredoxin [iron-sulfur] cluster (EC 1.14.19.42; RXN-1728)
   enzyme: 1-18:1-2-16:0-monogalactosyldiacylglycerol desaturase, encoded by Bol008242, Bol023344, Bol023012, Bol004647, Bol011203, Bol041037, Bol041056, Bol041054, Bol041036, Bol011202
6. 1-18:1-2-16:1-monogalactosyldiacylglycerol + dioxygen + 2 reduced ferredoxin [iron-sulfur] cluster + 2 H+ => 1-18:2-2-16:1-monogalactosyldiacylglycerol + 2 H2O + 2 oxidized ferredoxin [iron-sulfur] cluster (EC 1.14.19.23; RXN-8296)
   no enzyme is linked to this step in the database
7. 1-18:2-2-16:1-monogalactosyldiacylglycerol + dioxygen + 2 reduced ferredoxin [iron-sulfur] cluster + 2 H+ => 1-18:3-2-16:1-monogalactosyldiacylglycerol + 2 H2O + 2 oxidized ferredoxin [iron-sulfur] cluster (EC 1.14.19.35; RXN-8297)
   no enzyme is linked to this step in the database
   follows step 4
8. 1-18:3-2-16:1-monogalactosyldiacylglycerol + dioxygen + 2 reduced ferredoxin [iron-sulfur] cluster + 2 H+ => 1-18:3-2-16:2-monogalactosyldiacylglycerol + 2 H2O + 2 oxidized ferredoxin [iron-sulfur] cluster (EC 1.14.19.23; RXN-8308)
   no enzyme is linked to this step in the database
   follows step 3
9. 1-18:1-2-16:1-monogalactosyldiacylglycerol + dioxygen + 2 reduced ferredoxin [iron-sulfur] cluster + 2 H+ => 1-18:1-2-16:2-monogalactosyldiacylglycerol + 2 H2O + 2 oxidized ferredoxin [iron-sulfur] cluster (EC 1.14.19.23; RXN-8302)
   no enzyme is linked to this step in the database
   follows step 5
10. 1-18:1-2-16:2-monogalactosyldiacylglycerol + dioxygen + 2 reduced ferredoxin [iron-sulfur] cluster + 2 H+ => 1-18:2-2-16:2-monogalactosyldiacylglycerol + 2 H2O + 2 oxidized ferredoxin [iron-sulfur] cluster (EC 1.14.19.23; RXN-8298)
   no enzyme is linked to this step in the database
11. 1-18:2-2-16:2-monogalactosyldiacylglycerol + dioxygen + 2 reduced ferredoxin [iron-sulfur] cluster + 2 H+ => 1-18:3-2-16:2-monogalactosyldiacylglycerol + 2 H2O + 2 oxidized ferredoxin [iron-sulfur] cluster (EC 1.14.19.35; RXN-8299)
   no enzyme is linked to this step in the database
12. 1-18:3-2-16:2-monogalactosyldiacylglycerol + dioxygen + 2 reduced ferredoxin [iron-sulfur] cluster + 2 H+ => 1-18:3-2-16:3-monogalactosyldiacylglycerol + 2 H2O + 2 oxidized ferredoxin [iron-sulfur] cluster (EC 1.14.19.35; RXN-8309)
   no enzyme is linked to this step in the database
   follows step 8
13. 1-18:1-2-16:2-monogalactosyldiacylglycerol + dioxygen + 2 reduced ferredoxin [iron-sulfur] cluster + 2 H+ => 1-18:1-2-16:3-monogalactosyldiacylglycerol + 2 H2O + 2 oxidized ferredoxin [iron-sulfur] cluster (EC 1.14.19.35; RXN-8303)
   no enzyme is linked to this step in the database
   follows step 9
14. 1-18:1-2-16:3-monogalactosyldiacylglycerol + dioxygen + 2 reduced ferredoxin [iron-sulfur] cluster + 2 H+ => 1-18:2-2-16:3-monogalactosyldiacylglycerol + 2 H2O + 2 oxidized ferredoxin [iron-sulfur] cluster (EC 1.14.19.23; RXN-8300)
   no enzyme is linked to this step in the database
15. 1-18:2-2-16:1-monogalactosyldiacylglycerol + dioxygen + 2 reduced ferredoxin [iron-sulfur] cluster + 2 H+ => 1-18:2-2-16:2-monogalactosyldiacylglycerol + 2 H2O + 2 oxidized ferredoxin [iron-sulfur] cluster (EC 1.14.19.23; RXN-8305)
   no enzyme is linked to this step in the database
   follows step 4
16. 1-18:2-2-16:2-monogalactosyldiacylglycerol + dioxygen + 2 reduced ferredoxin [iron-sulfur] cluster + 2 H+ => 1-18:2-2-16:3-monogalactosyldiacylglycerol + 2 H2O + 2 oxidized ferredoxin [iron-sulfur] cluster (EC 1.14.19.35; RXN-8306)
   no enzyme is linked to this step in the database
   follows step 10
17. 1-18:2-2-16:3-monogalactosyldiacylglycerol + dioxygen + 2 reduced ferredoxin [iron-sulfur] cluster + 2 H+ => 1-18:3-2-16:3-monogalactosyldiacylglycerol + 2 H2O + 2 oxidized ferredoxin [iron-sulfur] cluster (EC 1.14.19.35; RXN-8301)
   no enzyme is linked to this step in the database
   follows step 14
18. 1-18:2-2-18:2-monogalactosyldiacylglycerol + dioxygen + 2 reduced ferredoxin [iron-sulfur] cluster + 2 H+ => 1-18:3-2-18:2-monogalactosyldiacylglycerol + 2 H2O + 2 oxidized ferredoxin [iron-sulfur] cluster (EC 1.14.19.35; RXN-8366)
   no enzyme is linked to this step in the database
19. 1-18:3-2-18:2-monogalactosyldiacylglycerol + dioxygen + 2 reduced ferredoxin [iron-sulfur] cluster + 2 H+ => 1-18:3-2-18:3-monogalactosyldiacylglycerol + 2 H2O + 2 oxidized ferredoxin [iron-sulfur] cluster (EC 1.14.99.35; RXN-8369)
   no enzyme is linked to this step in the database
20. 1-18:2-2-18:2-monogalactosyldiacylglycerol + dioxygen + 2 reduced ferredoxin [iron-sulfur] cluster + 2 H+ => 1-18:2-2-18:3-monogalactosyldiacylglycerol + 2 H2O + 2 oxidized ferredoxin [iron-sulfur] cluster (EC 1.14.19.35; RXN-8367)
   no enzyme is linked to this step in the database
21. 1-18:2-2-18:3-monogalactosyldiacylglycerol + dioxygen + 2 reduced ferredoxin [iron-sulfur] cluster + 2 H+ => 1-18:3-2-18:3-monogalactosyldiacylglycerol + 2 H2O + 2 oxidized ferredoxin [iron-sulfur] cluster (EC 1.14.19.35; RXN-8368)
   no enzyme is linked to this step in the database
22. 1-18:1-2-16:0-digalactosyldiacylglycerol + dioxygen + 2 reduced ferredoxin [iron-sulfur] cluster + 2 H+ => 1-18:2-2-16:0-digalactosyldiacylglycerol + 2 H2O + 2 oxidized ferredoxin [iron-sulfur] cluster (EC 1.14.19.23; RXN-8363)
   no enzyme is linked to this step in the database
23. 1-18:2-2-16:0-digalactosyldiacylglycerol + dioxygen + a reduced two electron carrier => 1-18:3-2-16:0-digalactosyldiacylglycerol + 2 H2O + an oxidized electron carrier (EC 1.14.19.35; RXN-8364)
   no enzyme is linked to this step in the database
24. 1-18:2-2-18:2-digalactosyldiacylglycerol + dioxygen + 2 reduced ferredoxin [iron-sulfur] cluster + 2 H+ => 1-18:2-2-18:3-digalactosyldiacylglycerol + 2 H2O + 2 oxidized ferredoxin [iron-sulfur] cluster (EC 1.14.19.35; RXN-8313)
   no enzyme is linked to this step in the database
25. 1-18:2-2-18:3-digalactosyldiacylglycerol + dioxygen + 2 reduced ferredoxin [iron-sulfur] cluster + 2 H+ => 1-18:3-2-18:3-digalactosyldiacylglycerol + 2 H2O + 2 oxidized ferredoxin [iron-sulfur] cluster (EC 1.14.19.35; RXN-8314)
   no enzyme is linked to this step in the database
26. 1-18:2-2-18:2-digalactosyldiacylglycerol + dioxygen + 2 reduced ferredoxin [iron-sulfur] cluster + 2 H+ => 1-18:3-2-18:2-digalactosyldiacylglycerol + 2 H2O + 2 oxidized ferredoxin [iron-sulfur] cluster (EC 1.14.19.35; RXN-8310)
   no enzyme is linked to this step in the database
27. 1-18:3-2-18:2-digalactosyldiacylglycerol + dioxygen + 2 reduced ferredoxin [iron-sulfur] cluster + 2 H+ => 1-18:3-2-18:3-digalactosyldiacylglycerol + 2 H2O + 2 oxidized ferredoxin [iron-sulfur] cluster (EC 1.14.19.35; RXN-8311)
   no enzyme is linked to this step in the database
28. 1-16:0-2-18:2-digalactosyldiacylglycerol + dioxygen + 2 reduced ferredoxin [iron-sulfur] cluster + 2 H+ => 1-16:0-2-18:3-digalactosyldiacylglycerol + 2 H2O + 2 oxidized ferredoxin [iron-sulfur] cluster (EC 1.14.19.35; RXN-8365)
   no enzyme is linked to this step in the database

Genes (10): Bol023012, Bol011203, Bol011202, Bol008242, Bol023344, Bol004647, Bol041037, Bol041056, Bol041054, Bol041036
